Organism: Alteraurantiacibacter aquimixticola. Proteins placed by automatic annotation (unreviewed entries).

Sub-pathway: glycine from L-serine
Step 1 of 1: glycine hydroxymethyltransferase (EC 2.1.2.1). Genes: glyA (E5222_07635, A0A4T3F0U0)
  (6R)-5,10-methylene-5,6,7,8-tetrahydrofolate + glycine + H2O = (6S)-5,6,7,8-tetrahydrofolate + L-serine [RHEA:15481]

Pathway: glycine biosynthesis (amino-acid biosynthesis) in Alteraurantiacibacter aquimixticola.
